Organism: Stenotrophomonas acidaminiphila. Proteins placed by automatic annotation (unreviewed entries).

Sub-pathway: GMP from XMP (L-Gln route)
Step 1 of 1: GMP synthase (glutamine-hydrolyzing) (EC 6.3.5.2). Genes: guaA (AOT14_21630, A0A0S1B0L5)
  XMP + L-glutamine + ATP + H2O = GMP + L-glutamate + AMP + diphosphate + 2 H(+) [RHEA:11680]

Pathway: GMP biosynthesis (purine metabolism) in Stenotrophomonas acidaminiphila.
